Organism: Vogesella XCS3, genome GCF_020616155.1 (Betaproteobacteria); 2 of 2 orthologous groups of one pathway present.

- AdhE, Succinate-semialdehyde dehydrogenase (COG1012; EC 1.2.1.16): LCH97_RS00450 (WP_227302874.1, 493 aa), LCH97_RS01355 (WP_227303016.1, 486 aa), LCH97_RS01425 (WP_227303029.1, 499 aa), LCH97_RS02150 (WP_227303162.1, 475 aa), LCH97_RS05105 (WP_227303774.1, 495 aa), LCH97_RS10190 (WP_255619198.1, 486 aa), LCH97_RS10575 (WP_227301685.1, 495 aa), LCH97_RS12140 (WP_017510156.1, 504 aa), LCH97_RS15200 (WP_227302426.1, 451 aa)
  (1) succinate semialdehyde + NADP(+) + H2O = succinate + NADPH + 2 H(+). (2) succinate semialdehyde + NAD(+) + H2O = succinate + NADH + 2 H(+)
- PutA, Proline dehydrogenase (COG0506; EC 1.5.5.2): LCH97_RS00435 (WP_227302871.1, 1203 aa)
  L-proline + a quinone = (S)-1-pyrroline-5-carboxylate + a quinol + H(+)

Pathway or system: Proline degradation.
